Gut microbiome atlas model msp_0077: Cyanoamino acid metabolism
Organism: unclassified Lachnospiraceae (metagenomic species pangenome msp_0077)
5 reactions.
The model file names no subsystems; reactions are grouped by the subsystem or pathway that their identifiers have in BiGG, VMH, KEGG or MetaCyc, so a group may be only a fragment of its pathway.

1. gamma-Amino-gamma-cyanobutanoate aminohydrolase, EC 3.5.5.1
   NH3 + L-Glutamate => 2 H2O + H+ + 4-Amino-4-cyanobutanoic acid  (cytosol)

2. amygdalin beta-glucosidase, EC 3.2.1.117
   H2O + (R)-Amygdalin => D-Glucose + (R)-Prunasin  (cytosol)

3. (R)-Prunasin beta-D-glucohydrolase, EC 3.2.1.118
   H2O + (R)-Prunasin => D-Glucose + Mandelonitrile  (cytosol)

4. alpha-Aminopropiononitrile aminohydrolase, EC 3.5.5.1
   NH3 + Alanine => 2 H2O + H+ + alpha-Aminopropiononitrile  (cytosol)

5. nitrilase, EC 3.5.5.1
   NH3 + L-Alanine => 2 H2O + H+ + alpha-Aminopropiononitrile  (cytosol)